7,8-dihydroneopterin triphosphate biosynthesis in Methylomusa anaerophila

Class: Cofactor biosynthesis. Proteins placed by automatic annotation (unreviewed entries).

Sub-pathway: 7,8-dihydroneopterin triphosphate from GTP
Step 1 of 1: GTP cyclohydrolase I (EC 3.5.4.16). Genes: folE2 (MAMMFC1_04013, A0A348AQF3)
  GTP + H2O = 7,8-dihydroneopterin 3'-triphosphate + formate + H(+) [RHEA:17473]
